cyanidin 3,7-diglucoside polyacylation biosynthesis

Organism: Solanum melongena
Source: EggplantCyc enzyme list, placed on PMN pathways by enzyme name (computationally predicted pathway/genome database)

Reactions in order:
1. cyanidin 3,7-di-O-β-D-glucoside + 1-O-4-hydroxybenzoyl-β-D-glucose => cyanidin 3-O-glucoside-7-O-(6-O-(p-hydroxybenzoyl)-glucoside) + D-glucopyranose (EC 2.3.1.-; RXN-15372)
   enzyme: cyanidin 3,7-diglucoside acyltransferase, encoded by SME2.5_00927.1_G00007.1
2. cyanidin 3-O-glucoside-7-O-(6-O-(p-hydroxybenzoyl)-glucoside) + 1-O-4-hydroxybenzoyl-β-D-glucose => cyanidin 3-O-glucoside-7-O-(6-O-(4-O-(glucosyl)-oxybenzoyl)-glucoside) + 4-hydroxybenzoate + H+ (EC 2.4.1.-; RXN-15373)
   no enzyme is linked to this step in the database
3. cyanidin 3-O-glucoside-7-O-(6-O-(4-O-(glucosyl)-oxybenzoyl)-glucoside) + 1-O-4-hydroxybenzoyl-β-D-glucose => cyanidin 3-O-glucoside-7-O-(6-O-(4-O-(6-O-(p-hydroxybenzoyl)-glucosyl)-oxybenzoyl)-glucoside) + D-glucopyranose (EC 2.3.1.-; RXN-15374)
   enzyme: cyanidin 3-O-glucoside-7-O-(6-O-(4-O-(glucosyl)-oxybenzoyl)-glucoside) acyltransferase, encoded by SME2.5_00927.1_G00007.1

Genes (1): SME2.5_00927.1_G00007.1

Identifier: PWY-7464
Pathway class: Anthocyanin Biosynthesis
Linked pathways: cyanidin 3,7-di-O-β-D-glucoside -> cyanidin diglucoside biosynthesis (acyl-glucose dependent)
Expected taxonomic range: Magnoliopsida
Expected taxonomic range: Magnoliopsida
References: PMID 19554240, 7763601, 20971893, 22673029, 24179131

Summary (from the reference record of this pathway):
The occurrence of 7-polyacylated anthocyanins as the main pigments inducing blue color(s) in flowers has been reported from various plant families [PMID 19554240]. Many of them are delphinidin derivatives which have been found in the Campanulaceae family, for instance violdelphin (see violdelphin biosynthesis) [PMID 7763601]. The formation of this pigment, i.e. violdelphin is different from the anthocyanin 3,5-glucoside derivatives, for instance found in the Gentianaceae family (see gentiodelphin biosynthesis) where gentiodelphin fulfills the same function as violdelphin in conferring blue flower colors to this species. The formation of 7-polyacylated cyanidins (this pathway) has its beginning with cyanidin 3,7-di-O-β-D-glucoside which has been formed as a crucial compound before [PMID 20971893, 22673029] (see cyanidin diglucoside biosynthesis (acyl-glucose dependent)). The progression of the cyanidin 3,7-diglucoside polyacylation biosynthesis has been elucidated by enzymes isolated from sepals of Delphinium grandiflorum assayed with cyanidin 3,7-diglucoside derivative intermediates deduced from the delphinidin 3-rutinoside 7-diglucosides of the violdelphin biosynthesis. The noteworthiness of this pathway is the utilization of one acyl-glucose donor, i.e. 1-O-4-hydroxybenzoyl-β-D-glucose by both glucosyltransferases and acetyltransferases which further furnish the cyanidin 7-O-side chain. The donor provides both glucosyl- and p-hydroxybenzoyl groups and in doing so serves as a zwitter donor in the cyanidin 3,7-diglucoside polyacylation biosynthesis [PMID 24179131]. The two acylation steps in the pathway, i.e. the conversion of cyanidin 3,7-di-O-β-D-glucoside to cyanidin 3-O-glucoside-7-O-(6-O-(p-hydroxybenzoyl)-glucoside) and cyanidin 3-O-glucoside-7-O-(6-O-(4-O-(glucosyl)-oxybenzoyl)-glucoside) to cyanidin 3-O-glucoside-7-O-(6-O-(4-O-(6-O-(p-hydroxybenzoyl)-glucosyl)-oxybenzoyl)-glucoside) have been demonstrated in crude extracts from sepals of Delphinium grandiflorum. Although the cDNA (SCPL2) for the acyl-glucose dependent anthocyanin glucoside(s) acyltransferase was obtained the expression in an recombinant organism failed but its molecular function could be confirmed in vivo in white Delphinium varieties where the gene was absent [PMID 24179131]. Two cDNA's encoding for the acyl-glucose dependent anthocyanin 7-O-(6-O-(p-hydroxybenzoyl)-glucoside) glucosyltransferase catalyzing the conversion of cyanidin 3-O-glucoside-7-O-(6-O-(p-hydroxybenzoyl)-glucoside) to cyanidin 3-O-glucoside-7-O-(6-O-(4-O-(glucosyl)-oxybenzoyl)-glucoside) were also isolated, expressed in E. coli and biochemically identified. Both, glucosyltransferase and acyltransferase were localized to the vacuole which coincides with the localization of violdelphin [PMID 24179131] and the occurrence of other enzymes of the pathway [PMID 20971893, 22673029].
